MapMan bin: Protein modification > methylation > type-I arginine N-methyltransferase (PRMT10)
Species: Oryza alta
Database: MapMan bin assignment (PLAZA 5.0)
Identifier: 18.10.2
Parent bin: Protein modification > methylation

Genes assigned to this bin (2):
- GWHGAZTO036880
- GWHGAZTO085766
